Organism: Diaporthe helianthi. Proteins placed by automatic annotation (unreviewed entries).

Member: glycogen(starch) synthase (EC 2.4.1.11). Genes: DHEL01_v201169 (A0A2P5ID63)
  [(1->4)-alpha-D-glucosyl](n) + UDP-alpha-D-glucose = [(1->4)-alpha-D-glucosyl](n+1) + UDP + H(+) [RHEA:18549]
Other members. Genes: DHEL01_v208322 (A0A2P5HSV0)

Pathway: glycogen biosynthesis (glycan biosynthesis) in Diaporthe helianthi.
